Glycolysis/gluconeogenesis in Clostridiales incertae sedis nov ERR2221283
Subsystem of AGORA2 Clostridiales incertae sedis nov ERR2221283, a genome-scale metabolic model of Clostridiales incertae sedis nov ERR2221283, version 2.01. It holds 29 reactions and 43 genes.

- Ethanol + Nicotinamide adenine dinucleotide <=> Acetaldehyde + proton + Nicotinamide adenine dinucleotide - reduced in the cytosol. alcohol dehydrogenase (ethanol) (EC 1.1.1.1, 1.1.1.71), encoded by Clostridiales_incertae_sedis_nov_ERR2221283.RAST.CDS.71 or Clostridiales_incertae_sedis_nov_ERR2221283.RAST.CDS.118 or Clostridiales_incertae_sedis_nov_ERR2221283.RAST.CDS.1535.
- Acetaldehyde + Water + Nicotinamide adenine dinucleotide => Acetate + 2 proton + Nicotinamide adenine dinucleotide - reduced in the cytosol. Aldehyde Dehydrogenase (Acetaldehyde, NAD) (EC 1.2.1.3, 1.2.1.5), encoded by Clostridiales_incertae_sedis_nov_ERR2221283.RAST.CDS.2372 or Clostridiales_incertae_sedis_nov_ERR2221283.RAST.CDS.1885 or Clostridiales_incertae_sedis_nov_ERR2221283.RAST.CDS.2424.
- Acetate + ATP + Coenzyme A => Acetyl-CoA + ADP + hydrogenphosphate in the cytosol. Acetate:CoA ligase (ADP-forming) (EC 6.2.1.13), encoded by (Clostridiales_incertae_sedis_nov_ERR2221283.RAST.CDS.4023 or Clostridiales_incertae_sedis_nov_ERR2221283.RAST.CDS.838 or Clostridiales_incertae_sedis_nov_ERR2221283.RAST.CDS.2811) or Clostridiales_incertae_sedis_nov_ERR2221283.RAST.CDS.998.
- S-Acetyldihydrolipoamide + Coenzyme A <=> Acetyl-CoA + dihydrolipoamide in the cytosol. pyruvate dehydrogenase (dihydrolipoamide) reversible (EC 2.3.1.12), encoded by Clostridiales_incertae_sedis_nov_ERR2221283.RAST.CDS.157 or Clostridiales_incertae_sedis_nov_ERR2221283.RAST.CDS.1906 or Clostridiales_incertae_sedis_nov_ERR2221283.RAST.CDS.825 or Clostridiales_incertae_sedis_nov_ERR2221283.RAST.CDS.1909 or Clostridiales_incertae_sedis_nov_ERR2221283.RAST.CDS.111 or Clostridiales_incertae_sedis_nov_ERR2221283.RAST.CDS.1437.
- dihydrolipoamide + Nicotinamide adenine dinucleotide => proton + lipoamide + Nicotinamide adenine dinucleotide - reduced in the cytosol. pyruvate dehydrogenase (dihydrolipoamide dehydrogenase) (EC 1.8.1.4), encoded by Clostridiales_incertae_sedis_nov_ERR2221283.RAST.CDS.2401 or (Clostridiales_incertae_sedis_nov_ERR2221283.RAST.CDS.4013 or Clostridiales_incertae_sedis_nov_ERR2221283.RAST.CDS.1905 or Clostridiales_incertae_sedis_nov_ERR2221283.RAST.CDS.824).
- D-Glyceraldehyde + Water + Nicotinamide adenine dinucleotide => D-glycerate + 2 proton + Nicotinamide adenine dinucleotide - reduced in the cytosol. aldehyde dehydrogenase D glyceraldehyde NAD, encoded by Clostridiales_incertae_sedis_nov_ERR2221283.RAST.CDS.2372 or Clostridiales_incertae_sedis_nov_ERR2221283.RAST.CDS.1885 or Clostridiales_incertae_sedis_nov_ERR2221283.RAST.CDS.2424.
- D-Glycerate 2-phosphate <=> Water + Phosphoenolpyruvate in the cytosol. Enolase (EC 4.2.1.11), encoded by Clostridiales_incertae_sedis_nov_ERR2221283.RAST.CDS.1892 or Clostridiales_incertae_sedis_nov_ERR2221283.RAST.CDS.1027 or Clostridiales_incertae_sedis_nov_ERR2221283.RAST.CDS.1893 or Clostridiales_incertae_sedis_nov_ERR2221283.RAST.CDS.1542.
- ADP + proton + Phosphoenolpyruvate => ATP + Pyruvate in the cytosol. Pyruvate Kinase (EC 2.7.1.40), encoded by Clostridiales_incertae_sedis_nov_ERR2221283.RAST.CDS.1852.
- L-lactate + Nicotinamide adenine dinucleotide <=> proton + Nicotinamide adenine dinucleotide - reduced + Pyruvate in the cytosol. L-Lactate Dehydrogenase (EC 1.1.1.27), encoded by Clostridiales_incertae_sedis_nov_ERR2221283.RAST.CDS.2369 or Clostridiales_incertae_sedis_nov_ERR2221283.RAST.CDS.3828.
- ATP + hydrogenphosphate + Pyruvate => AMP + proton + Phosphoenolpyruvate + Diphosphate in the cytosol. Pyruvate,phosphate dikinase. (EC 2.7.9.1), encoded by Clostridiales_incertae_sedis_nov_ERR2221283.RAST.CDS.3585.
- GDP + proton + Phosphoenolpyruvate => GTP + Pyruvate in the cytosol. GTP:Pyruvate O2-Phosphotransferase (EC 2.7.1.40), encoded by Clostridiales_incertae_sedis_nov_ERR2221283.RAST.CDS.1852.
- CDP + proton + Phosphoenolpyruvate => CTP + Pyruvate in the cytosol. CTP:Pyruvate O2-Phosphotransferase (EC 2.7.1.40), encoded by Clostridiales_incertae_sedis_nov_ERR2221283.RAST.CDS.1852.
- proton + Phosphoenolpyruvate + UDP => Pyruvate + UTP in the cytosol. UTP:Pyruvate O2-Phosphotransferase (EC 2.7.1.40), encoded by Clostridiales_incertae_sedis_nov_ERR2221283.RAST.CDS.1852.
- dADP + proton + Phosphoenolpyruvate => dATP + Pyruvate in the cytosol. DATP:Pyruvate O2-Phosphotransferase (EC 2.7.1.40), encoded by Clostridiales_incertae_sedis_nov_ERR2221283.RAST.CDS.1852.
- dGDP + proton + Phosphoenolpyruvate => dGTP + Pyruvate in the cytosol. DATP:Pyruvate O2-Phosphotransferase (EC 2.7.1.40), encoded by Clostridiales_incertae_sedis_nov_ERR2221283.RAST.CDS.1852.
- beta-D-glucose 6-phosphate <=> D-Fructose 6-phosphate in the cytosol. beta-D-Glucose 6-phosphate ketol-isomerase (EC 5.3.1.9), encoded by Clostridiales_incertae_sedis_nov_ERR2221283.RAST.CDS.3009.
- ATP + D-Fructose 6-phosphate => ADP + D-Fructose 1,6-bisphosphate + proton in the cytosol. Phosphofructokinase (EC 2.7.1.11), encoded by Clostridiales_incertae_sedis_nov_ERR2221283.RAST.CDS.2729.
- D-Fructose 1,6-bisphosphate <=> Dihydroxyacetone phosphate + Glyceraldehyde 3-phosphate in the cytosol. Fructose-Bisphosphate Aldolase (EC 4.1.2.13), encoded by Clostridiales_incertae_sedis_nov_ERR2221283.RAST.CDS.2486.
- Dihydroxyacetone phosphate <=> Glyceraldehyde 3-phosphate in the cytosol. Triose-Phosphate Isomerase (EC 5.3.1.1), encoded by Clostridiales_incertae_sedis_nov_ERR2221283.RAST.CDS.1543.
- Glyceraldehyde 3-phosphate + Nicotinamide adenine dinucleotide + hydrogenphosphate <=> 3-Phospho-D-glyceroyl phosphate + proton + Nicotinamide adenine dinucleotide - reduced in the cytosol. Glyceraldehyde-3-Phosphate Dehydrogenase (EC 1.2.1.12, 1.2.1.59), encoded by Clostridiales_incertae_sedis_nov_ERR2221283.RAST.CDS.1879 or (Clostridiales_incertae_sedis_nov_ERR2221283.RAST.CDS.2080 or Clostridiales_incertae_sedis_nov_ERR2221283.RAST.CDS.2498).
- Glyceraldehyde 3-phosphate + Nicotinamide adenine dinucleotide phosphate + hydrogenphosphate <=> 3-Phospho-D-glyceroyl phosphate + proton + Nicotinamide adenine dinucleotide phosphate - reduced in the cytosol. D-Glyceraldehyde-3-phosphate:NADP+ oxidoreductase(phosphorylating) (EC 1.2.1.13, 1.2.1.59), encoded by Clostridiales_incertae_sedis_nov_ERR2221283.RAST.CDS.1879.
- 3-Phospho-D-glycerate + ATP <=> 3-Phospho-D-glyceroyl phosphate + ADP in the cytosol. Phosphoglycerate Kinase (EC 2.7.2.3), encoded by Clostridiales_incertae_sedis_nov_ERR2221283.RAST.CDS.1876 or Clostridiales_incertae_sedis_nov_ERR2221283.RAST.CDS.1544.
- D-Fructose 1,6-bisphosphate + Water => D-Fructose 6-phosphate + hydrogenphosphate in the cytosol. Fructose-Bisphosphatase (EC 3.1.3.11), encoded by Clostridiales_incertae_sedis_nov_ERR2221283.RAST.CDS.171.
- D-Glucose 6-phosphate <=> D-Fructose 6-phosphate in the cytosol. Glucose-6-Phosphate Isomerase (EC 5.3.1.9), encoded by Clostridiales_incertae_sedis_nov_ERR2221283.RAST.CDS.3009.
- ATP + D-Glucose 1-phosphate + proton => ADP alpha-D-glucoside(2-) + Diphosphate in the cytosol. glucose-1-phosphate adenylyltransferase (EC 2.7.7.27), encoded by Clostridiales_incertae_sedis_nov_ERR2221283.RAST.CDS.3820 and Clostridiales_incertae_sedis_nov_ERR2221283.RAST.CDS.3819.
- GTP + Oxaloacetate => Carbon dioxide + GDP + Phosphoenolpyruvate in the cytosol. Phosphoenolpyruvate Carboxykinase (GTP) (EC 4.1.1.32), encoded by Clostridiales_incertae_sedis_nov_ERR2221283.RAST.CDS.1277.
- ATP + D-Tagatose 6-phosphate => ADP + proton + D-Tagatose 1,6-biphosphate in the cytosol. Phosphofructokinase (EC 2.7.1.11), encoded by Clostridiales_incertae_sedis_nov_ERR2221283.RAST.CDS.2729.
- D-Glycerate 2-phosphate <=> 3-Phospho-D-glycerate in the cytosol. Phosphoglycerate Mutase (EC 5.4.2.1, 5.4.2.11, 5.4.2.12), encoded by Clostridiales_incertae_sedis_nov_ERR2221283.RAST.CDS.2691 or Clostridiales_incertae_sedis_nov_ERR2221283.RAST.CDS.3616.
- D-Glucose 1-phosphate <=> D-Glucose 6-phosphate in the cytosol. Phosphoglucomutase (EC 5.4.2.2, 5.4.2.5, 5.4.2.8), no gene assigned.

Genes: Clostridiales_incertae_sedis_nov_ERR2221283.RAST.CDS.4023, Clostridiales_incertae_sedis_nov_ERR2221283.RAST.CDS.838, Clostridiales_incertae_sedis_nov_ERR2221283.RAST.CDS.2811, Clostridiales_incertae_sedis_nov_ERR2221283.RAST.CDS.998, Clostridiales_incertae_sedis_nov_ERR2221283.RAST.CDS.71, Clostridiales_incertae_sedis_nov_ERR2221283.RAST.CDS.118, Clostridiales_incertae_sedis_nov_ERR2221283.RAST.CDS.1535, Clostridiales_incertae_sedis_nov_ERR2221283.RAST.CDS.2372, Clostridiales_incertae_sedis_nov_ERR2221283.RAST.CDS.1885, Clostridiales_incertae_sedis_nov_ERR2221283.RAST.CDS.2424, Clostridiales_incertae_sedis_nov_ERR2221283.RAST.CDS.1892, Clostridiales_incertae_sedis_nov_ERR2221283.RAST.CDS.1027, Clostridiales_incertae_sedis_nov_ERR2221283.RAST.CDS.1893, Clostridiales_incertae_sedis_nov_ERR2221283.RAST.CDS.1542, Clostridiales_incertae_sedis_nov_ERR2221283.RAST.CDS.2486, Clostridiales_incertae_sedis_nov_ERR2221283.RAST.CDS.171, Clostridiales_incertae_sedis_nov_ERR2221283.RAST.CDS.3009, Clostridiales_incertae_sedis_nov_ERR2221283.RAST.CDS.1879, Clostridiales_incertae_sedis_nov_ERR2221283.RAST.CDS.2080, Clostridiales_incertae_sedis_nov_ERR2221283.RAST.CDS.2498, Clostridiales_incertae_sedis_nov_ERR2221283.RAST.CDS.3820, Clostridiales_incertae_sedis_nov_ERR2221283.RAST.CDS.3819, Clostridiales_incertae_sedis_nov_ERR2221283.RAST.CDS.2369, Clostridiales_incertae_sedis_nov_ERR2221283.RAST.CDS.3828, Clostridiales_incertae_sedis_nov_ERR2221283.RAST.CDS.157, Clostridiales_incertae_sedis_nov_ERR2221283.RAST.CDS.1906, Clostridiales_incertae_sedis_nov_ERR2221283.RAST.CDS.825, Clostridiales_incertae_sedis_nov_ERR2221283.RAST.CDS.1909, Clostridiales_incertae_sedis_nov_ERR2221283.RAST.CDS.111, Clostridiales_incertae_sedis_nov_ERR2221283.RAST.CDS.1437, Clostridiales_incertae_sedis_nov_ERR2221283.RAST.CDS.2401, Clostridiales_incertae_sedis_nov_ERR2221283.RAST.CDS.4013, Clostridiales_incertae_sedis_nov_ERR2221283.RAST.CDS.1905, Clostridiales_incertae_sedis_nov_ERR2221283.RAST.CDS.824, Clostridiales_incertae_sedis_nov_ERR2221283.RAST.CDS.1277, Clostridiales_incertae_sedis_nov_ERR2221283.RAST.CDS.2729, Clostridiales_incertae_sedis_nov_ERR2221283.RAST.CDS.1876, Clostridiales_incertae_sedis_nov_ERR2221283.RAST.CDS.1544, Clostridiales_incertae_sedis_nov_ERR2221283.RAST.CDS.2691, Clostridiales_incertae_sedis_nov_ERR2221283.RAST.CDS.3616, Clostridiales_incertae_sedis_nov_ERR2221283.RAST.CDS.3585, Clostridiales_incertae_sedis_nov_ERR2221283.RAST.CDS.1852, Clostridiales_incertae_sedis_nov_ERR2221283.RAST.CDS.1543